Tricarboxylic acid cycle in Nitrosospira lacus

Class: Carbohydrate metabolism. Proteins placed by automatic annotation (unreviewed entries).

Sub-pathway: isocitrate from oxaloacetate
Step 1 of 2: citrate synthase (unknown stereospecificity) (EC 2.3.3.16); citrate (Si)-synthase (EC 2.3.3.1). Genes: EBAPG3_006355 (A0A1W6SNQ4), EBAPG3_006535 (A0A1W6SNT5)
  oxaloacetate + acetyl-CoA + H2O = citrate + CoA + H(+) [RHEA:16845]
Step 1 of 2: citrate synthase (unknown stereospecificity) (EC 2.3.3.16); citrate (Si)-synthase (EC 2.3.3.1); 2-methylcitrate synthase (EC 2.3.3.5). Genes: EBAPG3_006410 (A0A1W6SNP0)
  oxaloacetate + acetyl-CoA + H2O = citrate + CoA + H(+) [RHEA:16845]
  propanoyl-CoA + oxaloacetate + H2O = (2S,3S)-2-methylcitrate + CoA + H(+) [RHEA:23780]
Step 2 of 2: aconitate hydratase (EC 4.2.1.3). Genes: acnA (EBAPG3_006585, A0A1W6SNT8)
  citrate = D-threo-isocitrate [RHEA:10336]

Sub-pathway: succinate from succinyl-CoA (ligase route)
Step 1 of 1: succinate--CoA ligase (ADP-forming) (EC 6.2.1.5); succinate--CoA ligase (GDP-forming) (EC 6.2.1.4). Genes: sucC (EBAPG3_012575, A0A1W6SRV7), sucD (EBAPG3_012570, A0A1W6SRX5), sucC (EBAPG3_013240, A0A1W6SS86), sucD (EBAPG3_013235, A0A1W6SSB2)
  succinate + ATP + CoA = succinyl-CoA + ADP + phosphate [RHEA:17661]
  GTP + succinate + CoA = succinyl-CoA + GDP + phosphate [RHEA:22120]

Sub-pathway: fumarate from succinate (eukaryal route)
Step 1 of 1: succinate dehydrogenase (EC 1.3.5.1). Genes: EBAPG3_006380 (A0A1W6SNV1)
  a quinone + succinate = fumarate + a quinol [RHEA:40523]

Sub-pathway: (S)-malate from fumarate
Step 1 of 1: fumarate hydratase (EC 4.2.1.2). Genes: fumC (EBAPG3_000685, A0A1W6SKT7)
  (S)-malate = fumarate + H2O [RHEA:12460]

Not placed at a step:
Other members. Genes: EBAPG3_006385 (A0A1W6SNQ7)
